Organism: Candidatus Puniceispirillum marinum IMCC1322, genome GCF_000024465.1 (Alphaproteobacteria); 7 of 13 orthologous groups of one pathway present.

- PanB, Ketopantoate hydroxymethyltransferase (COG0413; EC 2.1.2.11): SAR116_RS06935 (WP_013046219.1, 270 aa), SAR116_RS10830 (WP_013046982.1, 295 aa)
- PanE, Ketopantoate reductase (COG1893; EC 1.1.1.169): SAR116_RS01350 (WP_013045134.1, 308 aa), SAR116_RS04700 (WP_013045792.1, 314 aa), SAR116_RS06175 (WP_013046084.1, 324 aa)
- PanC, Pantothenate synthetase (pantoate--beta-alanine ligase, AMP-forming) (COG0414; EC 6.3.2.1): SAR116_RS06940 (WP_013046220.1, 282 aa)
- CoaA, Pantothenate kinase (COG1072; EC 2.7.1.33): SAR116_RS04950 (WP_013045844.1, 210 aa)
- CoaBC, Phosphopantothenoylcysteine synthetase (COG0452; EC 4.1.1.36;EC 6.3.2.5): SAR116_RS08090 (WP_041861309.1, 430 aa)
- CoaD, Phosphopantetheine adenylyltransferase (COG0669; EC 2.7.7.3): SAR116_RS02060 (WP_013045271.1, 169 aa)
- CoaE, Dephospho-CoA kinase (COG0237; EC 2.7.1.24): SAR116_RS08455 (WP_013046507.1, 234 aa)
Not found in this genome: PanD (COG0853), GadA (COG0076), aPPS (COG1701), PanK (COG5146), PoK (COG1829), CAB4 (COG1019)

Pathway or system: Pantothenate/CoA biosynthesis.
